L-arginine degradation via ADI pathway in Pseudomonas palleroniana

Class: Amino-acid degradation. Proteins placed by automatic annotation (unreviewed entries).

Sub-pathway: carbamoyl phosphate from L-arginine
Step 1 of 2: arginine deiminase (EC 3.5.3.6). Genes: arcA (C9383_20525, A0A1H5MD03)
  L-arginine + H2O = L-citrulline + NH4(+) [RHEA:19597]
